Organism: Lapidilactobacillus dextrinicus DSM 20335. Proteins placed by automatic annotation (unreviewed entries).

Member: UDP-N-acetylglucosamine diphosphorylase (EC 2.7.7.23); glucosamine-1-phosphate N-acetyltransferase (EC 2.3.1.157). Genes: glmU (FC84_GL000481, A0A0R2BTS7)
  N-acetyl-alpha-D-glucosamine 1-phosphate + UTP + H(+) = UDP-N-acetyl-alpha-D-glucosamine + diphosphate [RHEA:13509]
  alpha-D-glucosamine 1-phosphate + acetyl-CoA = N-acetyl-alpha-D-glucosamine 1-phosphate + CoA + H(+) [RHEA:13725]

Pathway: LPS lipid A biosynthesis (bacterial outer membrane biogenesis) in Lapidilactobacillus dextrinicus DSM 20335.
